Organism: Homo sapiens

Components:
1. PITPNM1 (Membrane-associated phosphatidylinositol transfer protein 1, UniProt O00562)
2. ZFPL1 (Zinc finger protein-like 1, UniProt O95159)
3. OSBP (Oxysterol-binding protein 1, UniProt P22059)
4. SLC22A15 (Solute carrier family 22 member 15, UniProt Q8IZD6)
5. OSBP2 (Oxysterol-binding protein 2, UniProt Q969R2)
6. PITPNM3 (Membrane-associated phosphatidylinositol transfer protein 3, UniProt Q9BZ71)
7. OSBPL6 (Oxysterol-binding protein-related protein 6, UniProt Q9BZF3)
8. OSBPL3 (Oxysterol-binding protein-related protein 3, UniProt Q9H4L5)
9. VAPA (Vesicle-associated membrane protein-associated protein A, UniProt Q9P0L0)

hu.MAP: huMAP3_08362.1
Evidence: machine learning method evidence used in automatic assertion (ECO:0008004)

Complex: Predicted complex OSBP-OSBP2-OSBPL3-OSBPL6 and others
Complex Portal accession: CPX-22151